One subsystem of 698956.3 (emmamglass/bacterialvaginosis_interactions), a genome-scale metabolic model of Gardnerella lacydonensis: 4 reactions and 3 genes.
The model file names no subsystems; reactions are grouped by the subsystem or pathway that their identifiers have in BiGG, VMH, KEGG or MetaCyc, so a group may be only a fragment of its pathway.
Gene identifiers with a prefix, such as gvg:HMPREF0421_21230, appear to be sequence matches in KEGG and can belong to other species.

reaction | equation | compartment | EC | gene rule | PMID
Propionyl-Coa Carboxylase | Propionyl-CoA + ATP + H2CO3 => D-methylmalonyl-CoA + ADP + Phosphate + H+ | cytosol | 6.4.1.3 | gvg:HMPREF0421_21230 or gvh:HMPREF9231_0304 | -
Valine Transaminase | 2-Oxoglutarate + L-Valine <=> L-Glutamate + 3-Methyl-2-oxobutanoate | cytosol | 2.6.1.42, 2.6.1.6 | gvg:HMPREF0421_20722 | -
Isoleucine Transaminase | L-Isoleucine + 2-Oxoglutarate <=> 3MOP + L-Glutamate | cytosol | 2.6.1.42 | gvg:HMPREF0421_20722 | -
BRANCHED-CHAINAMINOTRANSFERLEU-RXN | L-Leucine + 2-Oxoglutarate <=> 4MOP + L-Glutamate | cytosol | 2.6.1.42, 2.6.1.6, 2.6.1.67 | gvg:HMPREF0421_20722 | -

Subsystem: Valine, leucine and isoleucine degradation